A KEGG organism pathway
Organism: Arcanobacterium hippocoleae (Prokaryotes > Bacteria > Actinomycetota > Arcanobacterium)
Genes are placed on KEGG's reference pathway by orthology. The organism may not use every step.
Only part of this genome's gene assignments is listed here.

[Reactions]
- 2-Oxo-3-hydroxy-4-phosphobutanoate <=> O-Phospho-4-hydroxy-L-threonine. O-Phospho-4-hydroxy-L-threonine + 2-Oxoglutarate <=> 2-Oxo-3-hydroxy-4-phosphobutanoate + L-Glutamate (R05085, EC 2.6.1.52). Catalysed by phosphoserine aminotransferase: serC (RQN30_12205).
- D-Ribose 5-phosphate + D-Glyceraldehyde 3-phosphate + L-Glutamine => Pyridoxal phosphate. D-Ribose 5-phosphate + D-Glyceraldehyde 3-phosphate + L-Glutamine <=> Pyridoxal phosphate + L-Glutamate + 3 H2O + Orthophosphate (R10089, EC 4.3.3.6). Catalysed by pyridoxal 5'-phosphate synthase pdxS subunit: pdxS (RQN30_09705); pyridoxal 5'-phosphate synthase pdxT subunit: pdxT (RQN30_09700).
- O-Phospho-4-hydroxy-L-threonine => 4-Hydroxy-L-threonine. O-Phospho-4-hydroxy-L-threonine + H2O <=> 4-Hydroxy-L-threonine + Orthophosphate (R05086, EC 4.2.3.1). Catalysed by threonine synthase: RQN30_11040.
- Pyridoxal => Pyridoxal phosphate. ATP + Pyridoxal <=> ADP + Pyridoxal phosphate (R00174, EC 2.7.1.35). Catalysed by pyridoxine kinase: thiD (RQN30_07875).
- Pyridoxine => Pyridoxine phosphate. ATP + Pyridoxine <=> ADP + Pyridoxine phosphate (R01909, EC 2.7.1.35). Catalysed by pyridoxine kinase: thiD.
- Pyridoxamine => Pyridoxamine phosphate. ATP + Pyridoxamine <=> ADP + Pyridoxamine phosphate (R02493, EC 2.7.1.35). Catalysed by pyridoxine kinase: thiD.

Name of this pathway: Vitamin B6 metabolism - Arcanobacterium hippocoleae
KEGG pathway ahx00750
Class: Metabolism > Metabolism of cofactors and vitamins

[Modules complete in this genome]
- Pyridoxal phosphate biosynthesis, R5P + glyceraldehyde-3P + glutamine => pyridoxal-P (M00916)
